Fatty acid beta-oxidation in Rubellimicrobium roseum

Class: Lipid metabolism. Proteins placed by automatic annotation (unreviewed entries).

Member: 3-hydroxyacyl-CoA dehydrogenase (EC 1.1.1.35). Genes: FHG71_11190 (A0A5C4N9I3)
  a (3S)-3-hydroxyacyl-CoA + NAD(+) = a 3-oxoacyl-CoA + NADH + H(+) [RHEA:22432]
